# Glycerophospholipid metabolism - Aurantimicrobium minutum
KEGG pathway amin00564
Organism: Aurantimicrobium minutum (Prokaryotes > Bacteria > Actinomycetota > Aurantimicrobium)
The steps and any description are KEGG's general ones. This genome's genes are matched to them by orthology.
Only part of this genome's gene assignments is listed here.
Class: Metabolism > Lipid metabolism

Reactions:
  Phosphatidate => CDP-diacylglycerol. CTP + Phosphatidate <=> Diphosphate + CDP-diacylglycerol (R01799, EC 2.7.7.41). Catalysed by phosphatidate cytidylyltransferase: AUMI_17980.
  1,2-Diacyl-sn-glycerol => Phosphatidate. ATP + 1,2-Diacyl-sn-glycerol <=> ADP + Phosphatidate (R02240, EC 2.7.1.107). Catalysed by diacylglycerol kinase (ATP): AUMI_13110.
  sn-Glycero-3-phosphocholine => sn-Glycerol 3-phosphate + Choline. sn-Glycero-3-phosphocholine + H2O <=> Choline + sn-Glycerol 3-phosphate (R01030, EC 3.1.4.46). Catalysed by glycerophosphoryl diester phosphodiesterase: AUMI_115520, AUMI_15660.
  sn-Glycerol 3-phosphate <=> Glycerone phosphate. sn-Glycerol 3-phosphate + NAD+ <=> Glycerone phosphate + NADH + H+ (R00842, EC 1.1.1.94). Catalysed by glycerol-3-phosphate dehydrogenase (NAD(P)+): AUMI_13180.
  1-Acyl-sn-glycerol 3-phosphate => Phosphatidate. Phosphatidate + CoA <=> 1-Acyl-sn-glycerol 3-phosphate + Acyl-CoA (R02241, EC 2.3.1.51). Catalysed by 1-acyl-sn-glycerol-3-phosphate acyltransferase: AUMI_13170, AUMI_16610.
  sn-Glycerol 3-phosphate <=> Glycerone phosphate. sn-Glycerol 3-phosphate + NADP+ <=> Glycerone phosphate + NADPH + H+ (R00844, EC 1.1.1.94). Catalysed by glycerol-3-phosphate dehydrogenase (NAD(P)+): AUMI_13180.
  sn-Glycerol 3-phosphate <=> Glycerone phosphate. sn-Glycerol 3-phosphate + FAD <=> Glycerone phosphate + FADH2 (R00848, EC 1.1.5.3). Catalysed by glycerol-3-phosphate dehydrogenase: AUMI_111680.
  sn-Glycero-3-phosphoethanolamine => Ethanolamine + sn-Glycerol 3-phosphate. sn-Glycero-3-phosphoethanolamine + H2O <=> Ethanolamine + sn-Glycerol 3-phosphate (R01470, EC 3.1.4.46). Catalysed by glycerophosphoryl diester phosphodiesterase: AUMI_115520, AUMI_15660.
  CDP-diacylglycerol => Phosphatidylglycerophosphate. CDP-diacylglycerol + sn-Glycerol 3-phosphate <=> CMP + Phosphatidylglycerophosphate (R01801, EC 2.7.8.5). Catalysed by CDP-diacylglycerol---glycerol-3-phosphate 3-phosphatidyltransferase: AUMI_13600.
